MapMan bin: RNA processing > RNA surveillance > exosome complex > EXO9 core complex
Species: Calamus simplicifolius
Database: MapMan bin assignment (PLAZA 5.0)
Identifier: 16.4.1.1
Parent bin: RNA processing > RNA surveillance > exosome complex
Child terms with annotated genes: RNA processing > RNA surveillance > exosome complex > EXO9 core complex > component RRP40 (1); RNA processing > RNA surveillance > exosome complex > EXO9 core complex > component RRP41 (1); RNA processing > RNA surveillance > exosome complex > EXO9 core complex > component RRP42 (1); RNA processing > RNA surveillance > exosome complex > EXO9 core complex > component RRP43 (1); RNA processing > RNA surveillance > exosome complex > EXO9 core complex > component RRP45 (1); RNA processing > RNA surveillance > exosome complex > EXO9 core complex > component RRP46 (1); RNA processing > RNA surveillance > exosome complex > EXO9 core complex > component RRP4 (2); RNA processing > RNA surveillance > exosome complex > EXO9 core complex > component CSL4 (1); RNA processing > RNA surveillance > exosome complex > EXO9 core complex > component MTR3/RRP41L (1)

RNA processing > RNA surveillance > exosome complex > EXO9 core complex > component RRP40 (1):
CALSI_Maker00008159

RNA processing > RNA surveillance > exosome complex > EXO9 core complex > component RRP41 (1):
CALSI_Maker00025915

RNA processing > RNA surveillance > exosome complex > EXO9 core complex > component RRP42 (1):
CALSI_Maker00050696

RNA processing > RNA surveillance > exosome complex > EXO9 core complex > component RRP43 (1):
CALSI_Maker00005429

RNA processing > RNA surveillance > exosome complex > EXO9 core complex > component RRP45 (1):
CALSI_Maker00013996

RNA processing > RNA surveillance > exosome complex > EXO9 core complex > component RRP46 (1):
CALSI_Maker00017950

RNA processing > RNA surveillance > exosome complex > EXO9 core complex > component RRP4 (2):
CALSI_Maker00007837, CALSI_Maker00042144

RNA processing > RNA surveillance > exosome complex > EXO9 core complex > component CSL4 (1):
CALSI_Maker00042416

RNA processing > RNA surveillance > exosome complex > EXO9 core complex > component MTR3/RRP41L (1):
CALSI_Maker00046196
